Organism: Salinibacter ruber DSM 13855. Proteins placed by automatic annotation (unreviewed entries).

Sub-pathway: menaquinol from 1,4-dihydroxy-2-naphthoate
Step 1 of 2: 1,4-dihydroxy-2-naphthoate polyprenyltransferase (EC 2.5.1.74). Genes: menA (SRU_1353, Q2S2V4)
  an all-trans-polyprenyl diphosphate + 1,4-dihydroxy-2-naphthoate + H(+) = a 2-demethylmenaquinol + CO2 + diphosphate [RHEA:26478]
Step 2 of 2: demethylmenaquinone methyltransferase (EC 2.1.1.163). Genes: menG (SRU_0824, Q2S4C2)
  a 2-demethylmenaquinol + S-adenosyl-L-methionine = a menaquinol + S-adenosyl-L-homocysteine + H(+) [RHEA:42640]

Not placed at a step:
Member: o-succinylbenzoate synthase (EC 4.2.1.113). Genes: menC (SRU_1354, Q2S2V3)
  (1R,6R)-6-hydroxy-2-succinyl-cyclohexa-2,4-diene-1-carboxylate = 2-succinylbenzoate + H2O [RHEA:10196]
Member: isochorismate synthase (EC 5.4.4.2). Genes: menF (SRU_1350, Q2S2V7)
  chorismate = isochorismate [RHEA:18985]
Member: 1,4-dihydroxy-2-naphthoyl-CoA synthase (EC 4.1.3.36). Genes: menB (SRU_2766, Q2RYX3)
  2-succinylbenzoyl-CoA + H(+) = 1,4-dihydroxy-2-naphthoyl-CoA + H2O [RHEA:26562]
Member: chorismate dehydratase (EC 4.2.1.151). Genes: mqnA (SRU_1625, Q2S236)
  chorismate = 3-[(1-carboxyvinyl)-oxy]benzoate + H2O [RHEA:40051]

Pathway: menaquinone biosynthesis (quinol/quinone metabolism) in Salinibacter ruber DSM 13855.
